Organism: Roseivivax sediminis. Proteins placed by automatic annotation (unreviewed entries).

Member: UDP-N-acetylglucosamine diphosphorylase (EC 2.7.7.23); glucosamine-1-phosphate N-acetyltransferase (EC 2.3.1.157). Genes: glmU (SAMN04515678_103154, A0A1I1VEB0)
  N-acetyl-alpha-D-glucosamine 1-phosphate + UTP + H(+) = UDP-N-acetyl-alpha-D-glucosamine + diphosphate [RHEA:13509]
  alpha-D-glucosamine 1-phosphate + acetyl-CoA = N-acetyl-alpha-D-glucosamine 1-phosphate + CoA + H(+) [RHEA:13725]
Member: UDP-3-O-(3-hydroxymyristoyl)glucosamine N-acyltransferase (EC 2.3.1.191). Genes: lpxD (SAMN04515678_107166, A0A1I1YSH9)
  a UDP-3-O-[(3R)-3-hydroxyacyl]-alpha-D-glucosamine + a (3R)-hydroxyacyl-[ACP] = a UDP-2-N,3-O-bis[(3R)-3-hydroxyacyl]-alpha-D-glucosamine + holo-[ACP] + H(+) [RHEA:53836]

Pathway: LPS lipid A biosynthesis (bacterial outer membrane biogenesis) in Roseivivax sediminis.
